A KEGG organism pathway
Organism: Hemiscyllium ocellatum (epaulette shark) (Eukaryotes > Animals > other Vertebrates > Cartilaginous fishes)
Derived from the reference map by orthology, which does not show that the pathway is active here.

[Reaction sequence 1]
(1) N-Acylsphingosine => Galactosylceramide. UDP-alpha-D-galactose + N-Acylsphingosine <=> UDP + Galactosylceramide (R01500, EC 2.4.1.47). Catalysed by ceramide galactosyltransferase: ugt8 (132820409), 132834939.
(2) Galactosylceramide => Sulfatide. 3'-Phosphoadenylyl sulfate + Galactosylceramide <=> Adenosine 3',5'-bisphosphate + Sulfatide (R04017, EC 2.8.2.11). Catalysed by galactosylceramide sulfotransferase: gal3st1a (132827321).
(3) New starting compound: 1-Alkyl-2-acylglycerol => Galactosyl-1-alkyl-2-acylglycerol. 1-Alkyl-2-acylglycerol + UDP-alpha-D-galactose <=> Galactosyl-1-alkyl-2-acylglycerol + UDP (R10804, EC 2.4.1.47). Catalysed by ceramide galactosyltransferase: ugt8, 132834939.
(4) Galactosyl-1-alkyl-2-acylglycerol => Seminolipid. 3'-Phosphoadenylyl sulfate + Galactosyl-1-alkyl-2-acylglycerol <=> Adenosine 3',5'-bisphosphate + Seminolipid (R10805, EC 2.8.2.11). Catalysed by galactosylceramide sulfotransferase: gal3st1a.

[Further reactions]
1-(1-Alkenyl)-sn-glycero-3-phosphocholine => sn-Glycero-3-phosphocholine. 1-(1-Alkenyl)-sn-glycero-3-phosphocholine + H2O <=> Aldehyde + sn-Glycero-3-phosphocholine (R02745, EC 3.3.2.2). Catalysed by alkenylglycerophosphocholine hydrolase: tmem86a (132824408), 132825042, 132831430, 132836992.
sn-Glycero-3-phosphoethanolamine => 1-(1-Alkenyl)-sn-glycero-3-phosphoethanolamine. 1-(1-Alkenyl)-sn-glycero-3-phosphoethanolamine + H2O <=> Aldehyde + sn-Glycero-3-phosphoethanolamine (R03415, EC 3.3.2.2). Catalysed by alkenylglycerophosphocholine hydrolase: tmem86a, 132825042, 132831430, 132836992.
O-1-Alk-1-enyl-2-acyl-sn-glycero-3-phosphoethanolamine => 1-(1-Alkenyl)-sn-glycero-3-phosphoethanolamine. O-1-Alk-1-enyl-2-acyl-sn-glycero-3-phosphoethanolamine + H2O <=> 1-(1-Alkenyl)-sn-glycero-3-phosphoethanolamine + Carboxylate (R07379, EC 3.1.1.4). Catalysed by secretory phospholipase A2: 132817302, pla2g12a (132820478), 132825295, 132827251, 132827412, pla2g1b (132827472), proca1 (132830242), 132834965, pla2g12b (132835005); cytosolic phospholipase A2: 132818040, 132819041; calcium-independent phospholipase A2: pla2g6 (132831422); HRAS-like suppressor 3: 132805498, 132814498, 132836146, 132836170, 132836171, 132836172.
1-(1-Alkenyl)-sn-glycero-3-phosphoethanolamine => 1-(1-Alkenyl)-sn-glycerol. 1-(1-Alkenyl)-sn-glycero-3-phosphoethanolamine + H2O <=> 1-(1-Alkenyl)-sn-glycerol + Ethanolamine phosphate (R07380, EC 3.1.4.-). Catalysed by ectonucleotide pyrophosphatase/phosphodiesterase family member 6: enpp6 (132826975).
1-(1-Alkenyl)-sn-glycero-3-phosphoethanolamine => 1-(1-Alkenyl)-sn-glycero-3-phosphate. 1-(1-Alkenyl)-sn-glycero-3-phosphoethanolamine + H2O <=> 1-(1-Alkenyl)-sn-glycero-3-phosphate + Ethanolamine (R07388, EC 3.1.4.39). Catalysed by ectonucleotide pyrophosphatase/phosphodiesterase family member 2: enpp2 (132811661); lysophospholipase D: gdpd1 (132830443).
O-1-Alk-1-enyl-2-acyl-sn-glycero-3-phosphoethanolamine <=> 1-Alkenyl-2-acylglycerol. O-1-Alk-1-enyl-2-acyl-sn-glycero-3-phosphoethanolamine + CMP <=> 1-Alkenyl-2-acylglycerol + CDP-ethanolamine (R07384, EC 2.7.8.1). Catalysed by ethanolaminephosphotransferase: selenoi (132834903); choline/ethanolamine phosphotransferase: 132828475.
O-1-Alk-1-enyl-2-acyl-sn-glycero-3-phosphoethanolamine => 2-Acyl-1-(1-alkenyl)-sn-glycero-3-phosphate. O-1-Alk-1-enyl-2-acyl-sn-glycero-3-phosphoethanolamine + H2O <=> 2-Acyl-1-(1-alkenyl)-sn-glycero-3-phosphate + Ethanolamine (R07385, EC 3.1.4.4). Catalysed by phospholipase D1/2: 132821808, 132835295; phospholipase D3/4: 132817927, pld7 (132836367), pld3 (132836572).
1-Alkyl-2-acetyl-sn-glycerol => 2-Acetyl-1-alkyl-sn-glycero-3-phosphocholine. CDP-choline + 1-Alkyl-2-acetyl-sn-glycerol <=> CMP + 2-Acetyl-1-alkyl-sn-glycero-3-phosphocholine (R04321, EC 2.7.8.2). Catalysed by diacylglycerol cholinephosphotransferase: chpt1 (132824839); choline/ethanolamine phosphotransferase: 132828475.
2-Acetyl-1-alkyl-sn-glycero-3-phosphocholine => 1-Organyl-2-lyso-sn-glycero-3-phosphocholine. 2-Acetyl-1-alkyl-sn-glycero-3-phosphocholine + H2O <=> 1-Organyl-2-lyso-sn-glycero-3-phosphocholine + Acetate (R04452, EC 3.1.1.47). Catalysed by platelet-activating factor acetylhydrolase: 132830012, pla2g7 (132834655); platelet-activating factor acetylhydrolase IB subunit alpha: 132830472; platelet-activating factor acetylhydrolase IB subunit beta/gamma: pafah1b2 (132829581), pafah1b3 (132834024).
1-Organyl-2-lyso-sn-glycero-3-phosphocholine => 2-Acetyl-1-alkyl-sn-glycero-3-phosphocholine. Acetyl-CoA + 1-Organyl-2-lyso-sn-glycero-3-phosphocholine <=> CoA + 2-Acetyl-1-alkyl-sn-glycero-3-phosphocholine (R03437, EC 2.3.1.67). Catalysed by lysophosphatidylcholine acyltransferase / lyso-PAF acetyltransferase: 132815625, lpcat2 (132823735).
1-Organyl-2-lyso-sn-glycero-3-phosphocholine => 1-Radyl-2-acyl-sn-glycero-3-phosphocholine. Acyl-CoA + 1-Organyl-2-lyso-sn-glycero-3-phosphocholine <=> CoA + 1-Radyl-2-acyl-sn-glycero-3-phosphocholine (R03438, EC 2.3.1.23). Catalysed by lysophosphatidylcholine acyltransferase / lyso-PAF acetyltransferase: 132815625, lpcat2.
1-Radyl-2-acyl-sn-glycero-3-phosphocholine => 1-Organyl-2-lyso-sn-glycero-3-phosphocholine. 1-Radyl-2-acyl-sn-glycero-3-phosphocholine + H2O <=> 1-Organyl-2-lyso-sn-glycero-3-phosphocholine + Carboxylate (R07387, EC 3.1.1.4). Catalysed by secretory phospholipase A2: 132817302, pla2g12a, 132825295, 132827251, 132827412, pla2g1b, proca1, 132834965, pla2g12b; cytosolic phospholipase A2: 132818040, 132819041; calcium-independent phospholipase A2: pla2g6; HRAS-like suppressor 3: 132805498, 132814498, 132836146, 132836170, 132836171, 132836172.
2-Acyl-1-alkyl-sn-glycero-3-phosphate => 1-Alkyl-2-acylglycerol. 2-Acyl-1-alkyl-sn-glycero-3-phosphate + H2O <=> 1-Alkyl-2-acylglycerol + Orthophosphate (R04162, EC 3.1.3.4). Catalysed by phospholipid phosphatase: plpp1a (132812596), plpp3 (132818778), 132829026, 132835921.
1-Alkyl-2-acylglycerol => 1-Alkyl-2-acylglycerophosphoethanolamine. CDP-ethanolamine + 1-Alkyl-2-acylglycerol <=> CMP + 1-Alkyl-2-acylglycerophosphoethanolamine (R06364, EC 2.7.8.1). Catalysed by ethanolaminephosphotransferase: selenoi; choline/ethanolamine phosphotransferase: 132828475.
1-Alkyl-2-acylglycerophosphoethanolamine => O-1-Alk-1-enyl-2-acyl-sn-glycero-3-phosphoethanolamine. 1-Alkyl-2-acylglycerophosphoethanolamine + 2 Ferrocytochrome b5 + Oxygen + 2 H+ <=> O-1-Alk-1-enyl-2-acyl-sn-glycero-3-phosphoethanolamine + 2 Ferricytochrome b5 + 2 H2O (R04571, EC 1.14.19.77). Catalysed by plasmanylethanolamine desaturase: 132822916, peds1a (132823719).
1-Alkyl-2-acylglycerol => 1-Radyl-2-acyl-sn-glycero-3-phosphocholine. 1-Alkyl-2-acylglycerol + CDP-choline <=> 1-Radyl-2-acyl-sn-glycero-3-phosphocholine + CMP (R07389, EC 2.7.8.2). Catalysed by diacylglycerol cholinephosphotransferase: chpt1; choline/ethanolamine phosphotransferase: 132828475.
Acylglycerone phosphate => O-Alkylglycerone phosphate. Acylglycerone phosphate + Long-chain alcohol <=> O-Alkylglycerone phosphate + Long-chain acid anion (R04311, EC 2.5.1.26). Catalysed by alkyldihydroxyacetonephosphate synthase: agps (132817133).

The pathway described above: Ether lipid metabolism - Hemiscyllium ocellatum (epaulette shark)
KEGG pathway hoc00565
Class: Metabolism > Lipid metabolism

[Modules complete in this genome]
Sulfoglycolipids biosynthesis, ceramide/1-alkyl-2-acylglycerol => sulfatide/seminolipid (M00067)
